EMBL GEMs Micromonospora coxensis DSM 45161: Threonine and Lysine Metabolism
Organism: Micromonospora coxensis DSM 45161
13 reactions and 19 genes.
The model file names no subsystems; reactions are grouped by the subsystem or pathway that their identifiers have in BiGG, VMH, KEGG or MetaCyc, so a group may be only a fragment of its pathway.

1. Aspartate kinase, EC 2.7.2.4
   L-Aspartate + ATP <=> 4-Phospho-L-aspartate + ADP  (cytosol)
   Genes: WP_088976507.1

2. Aspartate-semialdehyde dehydrogenase, EC 1.2.1.11
   L-Aspartate 4-semialdehyde + Nicotinamide adenine dinucleotide phosphate + Phosphate <=> 4-Phospho-L-aspartate + H+ + Nicotinamide adenine dinucleotide phosphate - reduced  (cytosol)
   Genes: WP_088975714.1 or WP_088976506.1

3. L-allo-threonine dehydrogenase, EC 1.1.1.381
   L-Allo-threonine + Nicotinamide adenine dinucleotide phosphate <=> L-2-Amino-3-oxobutanoate + H+ + Nicotinamide adenine dinucleotide phosphate - reduced  (cytosol)
   Genes: WP_088974277.1 or WP_088976264.1

4. Homoserine dehydrogenase (NADPH), EC 1.1.1.3
   L-Homoserine + Nicotinamide adenine dinucleotide phosphate <=> L-Aspartate 4-semialdehyde + H+ + Nicotinamide adenine dinucleotide phosphate - reduced  (cytosol)
   Genes: WP_088975822.1

5. Dihydrodipicolinate synthase
   L-Aspartate 4-semialdehyde + Pyruvate => 2,3-Dihydrodipicolinate + H+ + 2 H2O  (cytosol)
   Genes: WP_088979021.1 or WP_088979609.1

6. Dihydrodipicolinate reductase (NADPH), EC 1.3.1.26
   2,3-Dihydrodipicolinate + H+ + Nicotinamide adenine dinucleotide phosphate - reduced => Nicotinamide adenine dinucleotide phosphate + 2,3,4,5-Tetrahydrodipicolinate  (cytosol)
   Genes: WP_088977972.1

7. Tetrahydrodipicolinate succinylase, EC 2.3.1.117
   H2O + Succinyl-CoA + 2,3,4,5-Tetrahydrodipicolinate => Coenzyme A + N-Succinyl-2-L-amino-6-oxoheptanedioate  (cytosol)
   Genes: WP_088975939.1

8. Succinyldiaminopimelate transaminase, EC 2.6.1.17
   2-Oxoglutarate + N-Succinyl-LL-2,6-diaminoheptanedioate <=> L-Glutamate + N-Succinyl-2-L-amino-6-oxoheptanedioate  (cytosol)
   Genes: WP_088976073.1 or WP_088979386.1

9. Homoserine kinase, EC 2.7.1.39
   ATP + L-Homoserine => ADP + H+ + O-Phospho-L-homoserine  (cytosol)
   Genes: WP_088975817.1

10. Threonine synthase, EC 4.2.3.1
   H2O + O-Phospho-L-homoserine => Phosphate + L-Threonine  (cytosol)
   Genes: WP_088975821.1 or WP_088976325.1

11. Succinyl-diaminopimelate desuccinylase, EC 3.5.1.18
   H2O + N-Succinyl-LL-2,6-diaminoheptanedioate => LL-2,6-Diaminoheptanedioate + Succinate  (cytosol)
   Genes: WP_088975938.1

12. Diaminopimelate epimerase, EC 5.1.1.7
   LL-2,6-Diaminoheptanedioate <=> Meso-2,6-Diaminoheptanedioate  (cytosol)
   Genes: WP_088978029.1

13. Diaminopimelate decarboxylase, EC 4.1.1.20
   Meso-2,6-Diaminoheptanedioate + H+ => CO2 + L-Lysine  (cytosol)
   Genes: WP_088975823.1 or WP_088978937.1